Organism: Leptothermofonsia sichuanensis E412, genome GCF_019891175.1 (Cyanobacteriota); 11 of 12 orthologous groups of one pathway present.

- ArgA, N-acetylglutamate synthase (COG1246; EC 2.3.1.1): J5X98_RS01350 (WP_225938455.1, 123 aa), J5X98_RS02430 (WP_223048599.1, 169 aa), J5X98_RS04305 (WP_223048917.1, 153 aa), J5X98_RS23455 (WP_223047458.1, 156 aa)
- ArgJ, Glutamate N-acetyltransferase (ornithine transacetylase) (COG1364; EC 2.3.1.1;EC 2.3.1.35): J5X98_RS26195 (WP_223047927.1, 413 aa)
- ArgB, N-acetylglutamate kinase (COG0548; EC 2.7.2.8): J5X98_RS05680 (WP_223049135.1, 297 aa)
- ArgC, N-acetyl-gamma-glutamylphosphate reductase (COG0002; EC 1.2.1.38): J5X98_RS11935 (WP_223050176.1, 352 aa)
- ArgD, Acetylornithine aminotransferase (COG4992; EC 2.6.1.11;EC 2.6.1.17): J5X98_RS02020 (WP_225938457.1, 408 aa)
- ArgE, Acetylornithine deacetylase (COG0624; EC 3.5.1.16): J5X98_RS07820 (WP_223049495.1, 422 aa)
- CarA, Carbamoylphosphate synthase small subunit (COG0505; EC 6.3.5.5): J5X98_RS06520 (WP_223049276.1, 389 aa)
- CarB, Carbamoylphosphate synthase large subunit (COG0458; EC 6.3.5.5): J5X98_RS16800 (WP_223046367.1, 1084 aa)
- ArgF, Ornithine carbamoyltransferase (COG0078; EC 2.1.3.3): J5X98_RS14110 (WP_223045924.1, 306 aa)
- ArgG, Argininosuccinate synthase (COG0137; EC 6.3.4.5): J5X98_RS20810 (WP_223047012.1, 400 aa)
- ArgH, Argininosuccinate lyase (COG0165; EC 4.3.2.1): J5X98_RS05775 (WP_225938343.1, 464 aa)
Not found in this genome: ArgD (COG0160)

Pathway or system: Arginine biosynthesis.
